Organism: Hydrogenimonas, genome GCA_003945285.1 (Campylobacterota); 8 of 18 orthologous groups of one pathway present.

- GpsA, Glycerol-3-phosphate dehydrogenase (COG0240; EC 1.1.1.94): NNO_0932 (BBG65635.1, 299 aa)
  (1) sn-glycerol 3-phosphate + NAD(+) = dihydroxyacetone phosphate + NADH + H(+). (2) sn-glycerol 3-phosphate + NADP(+) = dihydroxyacetone phosphate + NADPH + H(+)
- Dxr, 1-deoxy-D-xylulose 5-phosphate reductoisomerase (COG0743; EC 1.1.1.267): NNO_0111 (BBG64813.1, 356 aa)
  2-C-methyl-D-erythritol 4-phosphate + NADP(+) = 1-deoxy-D-xylulose 5-phosphate + NADPH + H(+)
- IspA, Geranylgeranyl pyrophosphate synthase (COG0142; EC 2.5.1.10): NNO_0909 (BBG65612.1, 297 aa), NNO_2004 (BBG66707.1, 284 aa)
  isopentenyl diphosphate + (2E)-geranyl diphosphate = (2E,6E)-farnesyl diphosphate + diphosphate
- IspD, 2-C-methyl-D-erythritol 4-phosphate cytidylyltransferase (COG1211; EC 2.7.7.60): NNO_1452 (BBG66155.1, 377 aa)
  2-C-methyl-D-erythritol 4-phosphate + CTP + H(+) = 4-CDP-2-C-methyl-D-erythritol + diphosphate
- IspE, 4-diphosphocytidyl-2-C-methyl-D-erythritol 2-phosphate synthase (COG1947; EC 2.7.1.148): NNO_1868 (BBG66571.1, 253 aa)
  4-CDP-2-C-methyl-D-erythritol + ATP = 4-CDP-2-C-methyl-D-erythritol 2-phosphate + ADP + H(+)
- IspF, 2-C-methyl-D-erythritol 2,4-cyclodiphosphate synthase (COG0245; EC 4.6.1.12): NNO_1452 (BBG66155.1, 377 aa)
  4-CDP-2-C-methyl-D-erythritol 2-phosphate = 2-C-methyl-D-erythritol 2,4-cyclic diphosphate + CMP
- IspG, 4-hydroxy-3-methylbut-2-enyl diphosphate synthase IspG/GcpE (COG0821; EC 1.17.7.1;EC 1.17.7.3): NNO_0308 (BBG65011.1, 353 aa)
  (2E)-4-hydroxy-3-methylbut-2-enyl diphosphate + 2 oxidized [2Fe-2S]-[ferredoxin] + H2O = 2-C-methyl-D-erythritol 2,4-cyclic diphosphate + 2 reduced [2Fe-2S]-[ferredoxin] + H(+); (2E)-4-hydroxy-3-methylbut-2-enyl diphosphate + oxidized [flavodoxin] + H2O + 2 H(+) = 2-C-methyl-D-erythritol 2,4-cyclic diphosphate + reduced [flavodoxin]
- IspH, 4-Hydroxy-3-methylbut-2-enyl diphosphate reductase IspH (COG0761; EC 1.17.7.4): NNO_1436 (BBG66139.1, 276 aa)
  (1) isopentenyl diphosphate + 2 oxidized [2Fe-2S]-[ferredoxin] + H2O = (2E)-4-hydroxy-3-methylbut-2-enyl diphosphate + 2 reduced [2Fe-2S]-[ferredoxin] + 2 H(+). (2) dimethylallyl diphosphate + 2 oxidized [2Fe-2S]-[ferredoxin] + H2O = (2E)-4-hydroxy-3-methylbut-2-enyl diphosphate + 2 reduced [2Fe-2S]-[ferredoxin] + 2 H(+)
Not found in this genome: GlpA (COG0578), DAK1 (COG2376), GldA (COG0371), PksG (COG3425), HMG1 (COG1257), ERG12 (COG1577), ERG8 (COG3890), MVD1 (COG3407), Idi (COG1443), LldD (COG1304)

Pathway or system: Isoprenoid biosynthesis.
